Pyrimidine catabolism in Enterococcus cecorum DSM 20682
Subsystem of AGORA2 Enterococcus cecorum DSM 20682, a genome-scale metabolic model of Enterococcus cecorum DSM 20682, version 2.01. It holds 14 reactions and 9 genes.

- dCMP + Water + proton => dUMP + Ammonium in the cytosol. dCMP deaminase irreversible, encoded by g.29600.CDS.2274.
- dUMP + Water => Deoxyuridine + hydrogenphosphate in the cytosol. 5-Nucleotidase (dUMP) (EC 3.1.3.5, 3.1.3.89), encoded by g.29600.CDS.270.
- dCTP + 2 Water => dUMP + Ammonium + Diphosphate in the cytosol. dCTP aminohydrolase (dUMP-forming), encoded by g.29600.CDS.448.
- dUTP + Water => dUMP + proton + Diphosphate in the cytosol. DUTP Diphosphatase (EC 3.6.1.-, 3.6.1.23, 3.6.1.9), encoded by g.29600.CDS.804 or (g.29600.CDS.1548 or g.29600.CDS.2083).
- Water + UMP => hydrogenphosphate + Uridine in the cytosol. 5-Nucleotidase (UMP) (EC 3.1.3.5), encoded by g.29600.CDS.270.
- hydrogenphosphate + Uridine <=> alpha-D-Ribose 1-phosphate + uracil in the cytosol. Pyrimidine-Nucleoside Phosphorylase (Uracil) (EC 2.4.2.2, 2.4.2.3), encoded by g.29600.CDS.208.
- cytosine + alpha-D-Ribose 1-phosphate <=> Cytidine + hydrogenphosphate in the cytosol. pyrimidine nucleoside phosphorylase cytosine (EC 2.4.2.2), encoded by g.29600.CDS.208.
- Cytidine + Water + proton => Ammonium + Uridine in the cytosol. Cytidine Deaminase (EC 3.5.4.5), encoded by g.29600.CDS.448 or g.29600.CDS.491.
- dCMP + Water => Deoxycytidine + hydrogenphosphate in the cytosol. 5-Nucleotidase (dCMP) (EC 3.1.3.5, 3.1.3.89), encoded by g.29600.CDS.270.
- Deoxycytidine + Water + proton => Deoxyuridine + Ammonium in the cytosol. Deoxycytidine Deaminase (EC 3.5.4.5), encoded by g.29600.CDS.448 or g.29600.CDS.491.
- CMP + Water => Cytidine + hydrogenphosphate in the cytosol. 5-Nucleotidase (CMP) (EC 3.1.3.5, 3.1.3.91), encoded by g.29600.CDS.270.
- dTMP + Water => hydrogenphosphate + Thymidine in the cytosol. 5-Nucleotidase (dTMP) (EC 3.1.3.35, 3.1.3.5, 3.1.3.89), encoded by g.29600.CDS.270.
- 5,6-dihydrouracil + Nicotinamide adenine dinucleotide => proton + Nicotinamide adenine dinucleotide - reduced + uracil in the cytosol. 5, 6-Dihydrouracil:NAD+ Oxidoreductase (EC 1.3.1.1), encoded by g.29600.CDS.2237.
- proton + Nicotinamide adenine dinucleotide - reduced + Thymine => 5,6-dihydrothymine + Nicotinamide adenine dinucleotide in the cytosol. 5, 6-Dihydrothymine:NAD+ Oxidoreductase (EC 1.3.1.1), encoded by g.29600.CDS.2237.

Genes: g.29600.CDS.448, g.29600.CDS.491, g.29600.CDS.2274, g.29600.CDS.804, g.29600.CDS.1548, g.29600.CDS.2083, g.29600.CDS.270, g.29600.CDS.208, g.29600.CDS.2237